Transport, Inner Membrane in Streptacidiphilus rugosus AM 16
Subsystem of EMBL GEMs Streptacidiphilus rugosus AM 16, a genome-scale metabolic model of Streptacidiphilus rugosus AM 16. It holds 119 reactions and 80 genes.
The model file names no subsystems; reactions are grouped by the subsystem or pathway that their identifiers have in BiGG, VMH, KEGG or MetaCyc, so a group may be only a fragment of its pathway.

reaction | equation | compartment | EC | gene rule | PMID
12DGR120tipp: 1,2 diacylglycerol transport via flipping (periplasm to cytoplasm, n-C12:0) | 1,2-Diacyl-sn-glycerol (didodecanoyl, n-C12:0) [periplasm] => 1,2-Diacyl-sn-glycerol (didodecanoyl, n-C12:0) [cytosol] | several | - | - | -
12DGR140tipp: 1,2 diacylglycerol transport via flipping (periplasm to cytoplasm, n-C14:0) | 1,2-Diacyl-sn-glycerol (ditetradecanoyl, n-C14:0) [periplasm] => 1,2-Diacyl-sn-glycerol (ditetradecanoyl, n-C14:0) [cytosol] | several | - | - | -
12DGR141tipp: 1,2 diacylglycerol transport via flipping (periplasm to cytoplasm, n-C14:1) | 1,2-Diacyl-sn-glycerol (ditetradec-7-enoyl, n-C14:1) [periplasm] => 1,2-Diacyl-sn-glycerol (ditetradec-7-enoyl, n-C14:1) [cytosol] | several | - | - | -
12DGR160tipp: 1,2 diacylglycerol transport via flipping (periplasm to cytoplasm, n-C16:0) | 1,2-Diacyl-sn-glycerol (dihexadecanoyl, n-C16:0) [periplasm] => 1,2-Diacyl-sn-glycerol (dihexadecanoyl, n-C16:0) [cytosol] | several | - | - | -
12DGR161tipp: 1,2 diacylglycerol transport via flipping (periplasm to cytoplasm, n-C16:1) | 1,2-Diacyl-sn-glycerol (dihexadec-9-enoyl, n-C16:1) [periplasm] => 1,2-Diacyl-sn-glycerol (dihexadec-9-enoyl, n-C16:1) [cytosol] | several | - | - | -
12DGR180tipp: 1,2 diacylglycerol transport via flipping (periplasm to cytoplasm, n-C18:0) | 1,2-Diacyl-sn-glycerol (dioctadecanoyl, n-C18:0) [periplasm] => 1,2-Diacyl-sn-glycerol (dioctadecanoyl, n-C18:0) [cytosol] | several | - | - | -
12DGR181tipp: 1,2 diacylglycerol transport via flipping (periplasm to cytoplasm, n-C18:1) | 1,2-Diacyl-sn-glycerol (dioctadec-11-enoyl, n-C18:1) [periplasm] => 1,2-Diacyl-sn-glycerol (dioctadec-11-enoyl, n-C18:1) [cytosol] | several | - | - | -
2AGPE120tipp: 2-Acyl-sn-glycero-3-phosphoethanolamine (n-C12:0) transporter via facilitated diffusion (periplasm) | 2-Acyl-sn-glycero-3-phosphoethanolamine (n-C12:0) [periplasm] => 2-Acyl-sn-glycero-3-phosphoethanolamine (n-C12:0) [cytosol] | several | - | - | -
2AGPE140tipp: 2-Acyl-sn-glycero-3-phosphoethanolamine (n-C14:0) transporter via facilitated diffusion (periplasm) | 2-Acyl-sn-glycero-3-phosphoethanolamine (n-C14:0) [periplasm] => 2-Acyl-sn-glycero-3-phosphoethanolamine (n-C14:0) [cytosol] | several | - | - | -
2AGPE141tipp: 2-Acyl-sn-glycero-3-phosphoethanolamine (n-C14:1) transporter via facilitated diffusion (periplasm) | 2-Acyl-sn-glycero-3-phosphoethanolamine (n-C14:1) [periplasm] => 2-Acyl-sn-glycero-3-phosphoethanolamine (n-C14:1) [cytosol] | several | - | - | -
2AGPE160tipp: 2-Acyl-sn-glycero-3-phosphoethanolamine (n-C16:0) transporter via facilitated diffusion (periplasm) | 2-Acyl-sn-glycero-3-phosphoethanolamine (n-C16:0) [periplasm] => 2-Acyl-sn-glycero-3-phosphoethanolamine (n-C16:0) [cytosol] | several | - | - | -
2AGPE161tipp: 2-Acyl-sn-glycero-3-phosphoethanolamine (n-C16:1) transporter via facilitated diffusion (periplasm) | 2-Acyl-sn-glycero-3-phosphoethanolamine (n-C16:1) [periplasm] => 2-Acyl-sn-glycero-3-phosphoethanolamine (n-C16:1) [cytosol] | several | - | - | -
2AGPE180tipp: 2-Acyl-sn-glycero-3-phosphoethanolamine (n-C18:0) transporter via facilitated diffusion (periplasm) | 2-Acyl-sn-glycero-3-phosphoethanolamine (n-C18:0) [periplasm] => 2-Acyl-sn-glycero-3-phosphoethanolamine (n-C18:0) [cytosol] | several | - | - | -
2AGPE181tipp: 2-Acyl-sn-glycero-3-phosphoethanolamine (n-C18:1) transporter via facilitated diffusion (periplasm) | 2-Acyl-sn-glycero-3-phosphoethanolamine (n-C18:1) [periplasm] => 2-Acyl-sn-glycero-3-phosphoethanolamine (n-C18:1) [cytosol] | several | - | - | -
2AGPG120tipp: 2-Acyl-sn-glycero-3-phosphoglycerol (n-C12:0) transporter via facilitated diffusion (periplasm) | 2-Acyl-sn-glycero-3-phosphoglycerol (n-C12:0) [periplasm] => 2-Acyl-sn-glycero-3-phosphoglycerol (n-C12:0) [cytosol] | several | - | - | -
2AGPG140tipp: 2-Acyl-sn-glycero-3-phosphoglycerol (n-C14:0) transporter via facilitated diffusion (periplasm) | 2-Acyl-sn-glycero-3-phosphoglycerol (n-C14:0) [periplasm] => 2-Acyl-sn-glycero-3-phosphoglycerol (n-C14:0) [cytosol] | several | - | - | -
2AGPG141tipp: 2-Acyl-sn-glycero-3-phosphoglycerol (n-C14:1) transporter via facilitated diffusion (periplasm) | 2-Acyl-sn-glycero-3-phosphoglycerol (n-C14:1) [periplasm] => 2-Acyl-sn-glycero-3-phosphoglycerol (n-C14:1) [cytosol] | several | - | - | -
2AGPG160tipp: 2-Acyl-sn-glycero-3-phosphoglycerol (n-C16:0) transporter via facilitated diffusion (periplasm) | 2-Acyl-sn-glycero-3-phosphoglycerol (n-C16:0) [periplasm] => 2-Acyl-sn-glycero-3-phosphoglycerol (n-C16:0) [cytosol] | several | - | - | -
2AGPG161tipp: 2-Acyl-sn-glycero-3-phosphoglycerol (n-C16:1) transporter via facilitated diffusion (periplasm) | 2-Acyl-sn-glycero-3-phosphoglycerol (n-C16:1) [periplasm] => 2-Acyl-sn-glycero-3-phosphoglycerol (n-C16:1) [cytosol] | several | - | - | -
2AGPG180tipp: 2-Acyl-sn-glycero-3-phosphoglycerol (n-C18:0) transporter via facilitated diffusion (periplasm) | 2-Acyl-sn-glycero-3-phosphoglycerol (n-C18:0) [periplasm] => 2-Acyl-sn-glycero-3-phosphoglycerol (n-C18:0) [cytosol] | several | - | - | -
2AGPG181tipp: 2-Acyl-sn-glycero-3-phosphoglycerol (n-C18:1) transporter via facilitated diffusion (periplasm) | 2-Acyl-sn-glycero-3-phosphoglycerol (n-C18:1) [periplasm] => 2-Acyl-sn-glycero-3-phosphoglycerol (n-C18:1) [cytosol] | several | - | - | -
4HBALDt2pp: 4-hydroxybenzoaldehyde transport in via proton symport  (periplasm) | H+ [periplasm] + 4-Hydroxybenzaldehyde [periplasm] => H+ [cytosol] + 4-Hydroxybenzaldehyde [cytosol] | several | - | - | -
4HOXPACt2pp: 4 hydroxyphenylacetate transport in via proton symport periplasm | H+ [periplasm] + 4-Hydroxyphenylacetate [periplasm] => H+ [cytosol] + 4-Hydroxyphenylacetate [cytosol] | several | - | WP_051945060.1 or WP_084714263.1 | -
ACGAptspp: N-Acetyl-D-glucosamine transport via PEP:Pyr PTS  (periplasm) | Phosphoenolpyruvate [cytosol] + N-Acetyl-D-glucosamine [periplasm] => N-Acetyl-D-glucosamine 6-phosphate [cytosol] + Pyruvate [cytosol] | several | - | (WP_037604366.1 and WP_037607450.1) or (WP_037604366.1 and WP_037607450.1 and WP_051943631.1) | -
ADEt2rpp: Adenine transport via proton symport (reversible) (periplasm) | Adenine [periplasm] + H+ [periplasm] <=> Adenine [cytosol] + H+ [cytosol] | several | - | WP_037602366.1 or WP_037604638.1 | -
ALAALAabcpp: D-alanyl-D-alanine (DalaDala) transport via ABC system (periplasm) | ATP [cytosol] + H2O [cytosol] + D-Alanyl-D-alanine [periplasm] => ADP [cytosol] + D-Alanyl-D-alanine [cytosol] + H+ [cytosol] + Phosphate [cytosol] | several | - | WP_037607951.1 and WP_037607952.1 and WP_037610892.1 and WP_051944281.1 and WP_051944283.1 | -
ASO3t8pp: Arsenite efflux via ATP hydrolysis (periplasm) | Arsenite [cytosol] + ATP [cytosol] + H2O [cytosol] => ADP [cytosol] + H+ [cytosol] + Phosphate [cytosol] + Arsenite [periplasm] | several | 3.6.3.16 | WP_084714602.1 | -
ASO4rt2rpp: Arsenate reversible transport via symport (periplasm) | H+ [periplasm] + Arsenate [periplasm] <=> Arsenate [cytosol] + H+ [cytosol] | several | - | WP_037608488.1 | -
BZALCt2pp: Benzyl alcohol transport in via proton symport (periplasm) | H+ [periplasm] + Benzyl alcohol [periplasm] => H+ [cytosol] + Benzyl alcohol [cytosol] | several | - | - | -
CA2abcpp: Calcium transport via ABC system (periplasm) | ATP [cytosol] + H2O [cytosol] + Calcium [periplasm] => ADP [cytosol] + Calcium [cytosol] + H+ [cytosol] + Phosphate [cytosol] | several | 3.6.3.8 | WP_037609415.1 | -
CELBpts: Cellobiose transport via PEPPyr PTS | Phosphoenolpyruvate [cytosol] + Cellobiose [extracellular space] => Pyruvate [cytosol] + 6pgg c [cytosol] | several | - | - | -
CGLYabcpp: L-Cysteinylglycine (Cys-Gly) transport via ABC system (periplasm) | ATP [cytosol] + H2O [cytosol] + Cys-Gly [periplasm] => ADP [cytosol] + Cys-Gly [cytosol] + H+ [cytosol] + Phosphate [cytosol] | several | - | WP_037607951.1 and WP_037607952.1 and WP_037610892.1 and WP_051944281.1 and WP_051944283.1 | -
CYSabcpp: L-cysteine uptake via ABC system (periplasm) | ATP [cytosol] + H2O [cytosol] + L-Cysteine [periplasm] => ADP [cytosol] + L-Cysteine [cytosol] + H+ [cytosol] + Phosphate [cytosol] | several | 3.6.3.21 | WP_037606955.1 and WP_037609232.1 and WP_037610290.1 | -
DALAt2pp: D-alanine transport in via proton symport (periplasm) | D-Alanine [periplasm] + H+ [periplasm] => D-Alanine [cytosol] + H+ [cytosol] | several | - | - | -
FE2Gabcpp: Iron (II) transport via ABC system (GTP) (periplasm) | GTP [cytosol] + H2O [cytosol] + Fe2+ [periplasm] => Fe2+ [cytosol] + GDP [cytosol] + H+ [cytosol] + Phosphate [cytosol] | several | - | WP_051943484.1 | -
FE3Gabcpp: Iron (III) transport via ABC system (GTP) (periplasm) | GTP [cytosol] + H2O [cytosol] + Fe3+ [periplasm] => Fe3+ [cytosol] + GDP [cytosol] + H+ [cytosol] + Phosphate [cytosol] | several | - | WP_051943484.1 | -
FEENTER2tpp: Enterochelin transport2 via ABC system periplasm | ATP [cytosol] + Enterochelin [cytosol] + H2O [cytosol] => ADP [cytosol] + H+ [cytosol] + Phosphate [cytosol] + Enterochelin [periplasm] | several | - | WP_037605278.1 | -
FEENTERtpp: Enterochelin transport (secretion) | Enterochelin [cytosol] + H+ [periplasm] => H+ [cytosol] + Enterochelin [periplasm] | several | - | WP_051945718.1 or WP_084715145.1 | -
G3PEabcpp: Sn-glycerol-3-phosphoethanolamine transport via ABC system (periplasm) | ATP [cytosol] + H2O [cytosol] + Sn-Glycero-3-phosphoethanolamine [periplasm] => ADP [cytosol] + Sn-Glycero-3-phosphoethanolamine [cytosol] + H+ [cytosol] + Phosphate [cytosol] | several | - | - | -
GALt2pp: D-galactose transport in via proton symport (periplasm) | D-Galactose [periplasm] + H+ [periplasm] => D-Galactose [cytosol] + H+ [cytosol] | several | - | WP_037606677.1 | -
GLCNt2rpp: D-gluconate transport via proton symport, reversible (periplasm) | D-Gluconate [periplasm] + H+ [periplasm] <=> D-Gluconate [cytosol] + H+ [cytosol] | several | - | WP_037604388.1 | -
GLCptspp: D-glucose transport via PEP:Pyr PTS (periplasm) | Phosphoenolpyruvate [cytosol] + D-Glucose [periplasm] => D-Glucose 6-phosphate [cytosol] + Pyruvate [cytosol] | several | - | (WP_037604366.1 and WP_037607450.1) or (WP_037604366.1 and WP_037607450.1 and WP_051943631.1) | -
GLCt2pp: D-glucose transport in via proton symport (periplasm) | D-Glucose [periplasm] + H+ [periplasm] => D-Glucose [cytosol] + H+ [cytosol] | several | - | WP_037606677.1 or WP_037609022.1 | -
GLCURt2rpp: D-glucuronate transport via proton symport, reversible (periplasm) | D-Glucuronate [periplasm] + H+ [periplasm] <=> D-Glucuronate [cytosol] + H+ [cytosol] | several | - | WP_037606898.1 | -
GLNabcpp: L-glutamine transport via ABC system (periplasm) | ATP [cytosol] + H2O [cytosol] + L-Glutamine [periplasm] => ADP [cytosol] + L-Glutamine [cytosol] + H+ [cytosol] + Phosphate [cytosol] | several | 3.6.3.21 | WP_037606955.1 and WP_037610290.1 | -
GLYCtpp: Glycerol transport via channel (periplasm) | Glycerol [cytosol] <=> Glycerol [periplasm] | several | - | none (spontaneous) | -
H2Otpp: H2O transport via diffusion (periplasm) | H2O [periplasm] <=> H2O [cytosol] | several | - | WP_051943087.1 (can also be spontaneous) | -
HEXt2rpp: Hexanoate transport via proton symport, reversible (periplasm) | H+ [periplasm] + Hexanoate (n-C6:0) [periplasm] <=> H+ [cytosol] + Hexanoate (n-C6:0) [cytosol] | several | - | - | -
HISabcpp: L-histidine transport via ABC system (periplasm) | ATP [cytosol] + H2O [cytosol] + L-Histidine [periplasm] => ADP [cytosol] + H+ [cytosol] + L-Histidine [cytosol] + Phosphate [cytosol] | several | 3.6.3.21 | WP_037606955.1 and WP_037610290.1 | -
HISt2rpp: L-histidine reversible transport via proton symport (periplasm) | H+ [periplasm] + L-Histidine [periplasm] <=> H+ [cytosol] + L-Histidine [cytosol] | several | - | WP_084715162.1 | -
ILEabcpp: L-isoleucine transport via ABC system (periplasm) | ATP [cytosol] + H2O [cytosol] + L-Isoleucine [periplasm] => ADP [cytosol] + H+ [cytosol] + L-Isoleucine [cytosol] + Phosphate [cytosol] | several | - | (WP_037599902.1 and WP_037603344.1 and WP_037604702.1 and WP_037610080.1 and WP_084714983.1) or (WP_037599904.1 and WP_037604704.1 and WP_051942853.1 and WP_051943244.1 and WP_063774068.1) or (WP_037603343.1 and WP_037604701.1 and WP_037604702.1 and WP_051943244.1 and WP_084714983.1) | -
ILEt2rpp: L-isoleucine reversible transport via proton symport (periplasm) | H+ [periplasm] + L-Isoleucine [periplasm] <=> H+ [cytosol] + L-Isoleucine [cytosol] | several | - | - | -
LCTSt3ipp: Lactose transport via proton aniport (periplasm) | Lactose [cytosol] + H+ [periplasm] => H+ [cytosol] + Lactose [periplasm] | several | - | WP_037605974.1 | -
LEUabcpp: L-leucine transport via ABC system (periplasm) | ATP [cytosol] + H2O [cytosol] + L-Leucine [periplasm] => ADP [cytosol] + H+ [cytosol] + L-Leucine [cytosol] + Phosphate [cytosol] | several | - | (WP_037599902.1 and WP_037604702.1 and WP_051943244.1 and WP_084714983.1) or (WP_037599902.1 and WP_037603344.1 and WP_037604702.1 and WP_037610080.1 and WP_084714983.1) or (WP_037599902.1 and WP_037604701.1 and WP_037604702.1 and WP_051943244.1 and WP_084714983.1) or (WP_037599904.1 and WP_037604704.1 and WP_051942853.1 and WP_051943244.1 and WP_063774068.1) or (WP_037603343.1 and WP_037604701.1 and WP_037604702.1 and WP_051943244.1 and WP_084714983.1) | -
MSO3abcpp: Methanesulfonate transport via ABC system (periplasm) | ATP [cytosol] + H2O [cytosol] + Methanesulfonate [periplasm] => ADP [cytosol] + H+ [cytosol] + Methanesulfonate [cytosol] + Phosphate [cytosol] | several | - | WP_037604684.1 and WP_037604686.1 and WP_051943230.1 | -
PA120abcpp: Phosphatidate transport via ABC system (n-C12:0, periplasm) | ATP [cytosol] + H2O [cytosol] + 1,2-didodecanoyl-sn-glycerol 3-phosphate [cytosol] => ADP [cytosol] + H+ [cytosol] + Phosphate [cytosol] + 1,2-didodecanoyl-sn-glycerol 3-phosphate [periplasm] | several | - | WP_037607685.1 or WP_051943462.1 | -
PA140abcpp: Phosphatidate transport via ABC system (n-C14:0, periplasm) | ATP [cytosol] + H2O [cytosol] + 1,2-ditetradecanoyl-sn-glycerol 3-phosphate [cytosol] => ADP [cytosol] + H+ [cytosol] + Phosphate [cytosol] + 1,2-ditetradecanoyl-sn-glycerol 3-phosphate [periplasm] | several | - | WP_037607685.1 or WP_051943462.1 | -
PA141abcpp: Phosphatidate transport via ABC system (n-C14:1, periplasm) | ATP [cytosol] + H2O [cytosol] + 1,2-ditetradec-7-enoyl-sn-glycerol 3-phosphate [cytosol] => ADP [cytosol] + H+ [cytosol] + Phosphate [cytosol] + 1,2-ditetradec-7-enoyl-sn-glycerol 3-phosphate [periplasm] | several | - | WP_037607685.1 or WP_051943462.1 | -
PA160abcpp: Phosphatidate transport via ABC system (n-C16:0, periplasm) | ATP [cytosol] + H2O [cytosol] + 1,2-dihexadecanoyl-sn-glycerol 3-phosphate [cytosol] => ADP [cytosol] + H+ [cytosol] + Phosphate [cytosol] + 1,2-dihexadecanoyl-sn-glycerol 3-phosphate [periplasm] | several | - | WP_037607685.1 or WP_051943462.1 | -
PA161abcpp: Phosphatidate transport via ABC system (n-C16:1, periplasm) | ATP [cytosol] + H2O [cytosol] + 1,2-dihexadec-9-enoyl-sn-glycerol 3-phosphate [cytosol] => ADP [cytosol] + H+ [cytosol] + Phosphate [cytosol] + 1,2-dihexadec-9-enoyl-sn-glycerol 3-phosphate [periplasm] | several | - | WP_037607685.1 or WP_051943462.1 | -
PA180abcpp: Phosphatidate transport via ABC system (n-C18:0, periplasm) | ATP [cytosol] + H2O [cytosol] + 1,2-dioctadecanoyl-sn-glycerol 3-phosphate [cytosol] => ADP [cytosol] + H+ [cytosol] + Phosphate [cytosol] + 1,2-dioctadecanoyl-sn-glycerol 3-phosphate [periplasm] | several | - | WP_037607685.1 or WP_051943462.1 | -
PA181abcpp: Phosphatidate transport via ABC system (n-C18:1, periplasm) | ATP [cytosol] + H2O [cytosol] + 1,2-dioctadec-11-enoyl-sn-glycerol 3-phosphate [cytosol] => ADP [cytosol] + H+ [cytosol] + Phosphate [cytosol] + 1,2-dioctadec-11-enoyl-sn-glycerol 3-phosphate [periplasm] | several | - | WP_037607685.1 or WP_051943462.1 | -
PACt3: Phenylacetic acid transport via sodium symport MSF | Sodium [periplasm] + Phenylacetic acid [periplasm] <=> Sodium [cytosol] + Phenylacetic acid [cytosol] | several | - | - | -
PE120abcpp: Phosphatidylethanolamine transport via ABC system (n-C12:0, periplasm) | ATP [cytosol] + H2O [cytosol] + Phosphatidylethanolamine (didodecanoyl, n-C12:0) [cytosol] => ADP [cytosol] + H+ [cytosol] + Phosphate [cytosol] + Phosphatidylethanolamine (didodecanoyl, n-C12:0) [periplasm] | several | - | WP_037607685.1 or WP_051943462.1 or WP_084714720.1 | -
PE140abcpp: Phosphatidylethanolamine transport via ABC system (n-C14:0, periplasm) | ATP [cytosol] + H2O [cytosol] + Phosphatidylethanolamine (ditetradecanoyl, n-C14:0) [cytosol] => ADP [cytosol] + H+ [cytosol] + Phosphate [cytosol] + Phosphatidylethanolamine (ditetradecanoyl, n-C14:0) [periplasm] | several | - | WP_037607685.1 or WP_051943462.1 | -
PE141abcpp: Phosphatidylethanolamine transport via ABC system (n-C14:1, periplasm) | ATP [cytosol] + H2O [cytosol] + Phosphatidylethanolamine (ditetradec-7-enoyl, n-C14:1) [cytosol] => ADP [cytosol] + H+ [cytosol] + Phosphate [cytosol] + Phosphatidylethanolamine (ditetradec-7-enoyl, n-C14:1) [periplasm] | several | - | WP_037607685.1 or WP_051943462.1 | -
PE160abcpp: Phosphatidylethanolamine transport via ABC system (n-C16:0, periplasm) | ATP [cytosol] + H2O [cytosol] + Phosphatidylethanolamine (dihexadecanoyl, n-C16:0) [cytosol] => ADP [cytosol] + H+ [cytosol] + Phosphate [cytosol] + Phosphatidylethanolamine (dihexadecanoyl, n-C16:0) [periplasm] | several | - | WP_037607685.1 or WP_051943462.1 or WP_084714720.1 | -
PE161abcpp: Phosphatidylethanolamine transport via ABC system (n-C16:1, periplasm) | ATP [cytosol] + H2O [cytosol] + Phosphatidylethanolamine (dihexadec-9enoyl, n-C16:1) [cytosol] => ADP [cytosol] + H+ [cytosol] + Phosphate [cytosol] + Phosphatidylethanolamine (dihexadec-9enoyl, n-C16:1) [periplasm] | several | - | WP_037607685.1 or WP_051943462.1 or WP_084714720.1 | -
PE180abcpp: Phosphatidylethanolamine transport via ABC system (n-C18:0, periplasm) | ATP [cytosol] + H2O [cytosol] + Phosphatidylethanolamine (dioctadecanoyl, n-C18:0) [cytosol] => ADP [cytosol] + H+ [cytosol] + Phosphate [cytosol] + Phosphatidylethanolamine (dioctadecanoyl, n-C18:0) [periplasm] | several | - | WP_037607685.1 or WP_051943462.1 or WP_084714720.1 | -
PE181abcpp: Phosphatidylethanolamine transport via ABC system (n-C18:1, periplasm) | ATP [cytosol] + H2O [cytosol] + Phosphatidylethanolamine (dioctadec-11-enoyl, n-C18:1) [cytosol] => ADP [cytosol] + H+ [cytosol] + Phosphate [cytosol] + Phosphatidylethanolamine (dioctadec-11-enoyl, n-C18:1) [periplasm] | several | - | WP_037607685.1 or WP_051943462.1 or WP_084714720.1 | -
PG120abcpp: Phosphatidylglycerol transport via ABC system (n-C12:0, periplasm) | ATP [cytosol] + H2O [cytosol] + Phosphatidylglycerol (didodecanoyl, n-C12:0) [cytosol] => ADP [cytosol] + H+ [cytosol] + Phosphate [cytosol] + Phosphatidylglycerol (didodecanoyl, n-C12:0) [periplasm] | several | - | WP_037607685.1 or WP_051943462.1 | -
PG140abcpp: Phosphatidylglycerol transport via ABC system (n-C14:0, periplasm) | ATP [cytosol] + H2O [cytosol] + Phosphatidylglycerol (ditetradecanoyl, n-C14:0) [cytosol] => ADP [cytosol] + H+ [cytosol] + Phosphate [cytosol] + Phosphatidylglycerol (ditetradecanoyl, n-C14:0) [periplasm] | several | - | WP_037607685.1 or WP_051943462.1 | -
PG141abcpp: Phosphatidylglycerol transport via ABC system (n-C14:1, periplasm) | ATP [cytosol] + H2O [cytosol] + Phosphatidylglycerol (ditetradec-7-enoyl, n-C14:1) [cytosol] => ADP [cytosol] + H+ [cytosol] + Phosphate [cytosol] + Phosphatidylglycerol (ditetradec-7-enoyl, n-C14:1) [periplasm] | several | - | WP_037607685.1 or WP_051943462.1 | -
PG160abcpp: Phosphatidylglycerol transport via ABC system (n-C16:0, periplasm) | ATP [cytosol] + H2O [cytosol] + Phosphatidylglycerol (dihexadecanoyl, n-C16:0) [cytosol] => ADP [cytosol] + H+ [cytosol] + Phosphate [cytosol] + Phosphatidylglycerol (dihexadecanoyl, n-C16:0) [periplasm] | several | - | WP_037607685.1 or WP_051943462.1 | -
PG161abcpp: Phosphatidylglycerol transport via ABC system (n-C16:1, periplasm) | ATP [cytosol] + H2O [cytosol] + Phosphatidylglycerol (dihexadec-9-enoyl, n-C16:1) [cytosol] => ADP [cytosol] + H+ [cytosol] + Phosphate [cytosol] + Phosphatidylglycerol (dihexadec-9-enoyl, n-C16:1) [periplasm] | several | - | WP_037607685.1 or WP_051943462.1 | -
PG180abcpp: Phosphatidylglycerol transport via ABC system (n-C18:0, periplasm) | ATP [cytosol] + H2O [cytosol] + Phosphatidylglycerol (dioctadecanoyl, n-C18:0) [cytosol] => ADP [cytosol] + H+ [cytosol] + Phosphate [cytosol] + Phosphatidylglycerol (dioctadecanoyl, n-C18:0) [periplasm] | several | - | WP_037607685.1 or WP_051943462.1 | -
PG181abcpp: Phosphatidylglycerol transport via ABC system (n-C18:1, periplasm) | ATP [cytosol] + H2O [cytosol] + Phosphatidylglycerol (dioctadec-11-enoyl, n-C18:1) [cytosol] => ADP [cytosol] + H+ [cytosol] + Phosphate [cytosol] + Phosphatidylglycerol (dioctadec-11-enoyl, n-C18:1) [periplasm] | several | - | WP_037607685.1 or WP_051943462.1 | -
PGP120abcpp: Phosphatidylglycerophosphate transport via ABC system (n-C12:0, periplasm) | ATP [cytosol] + H2O [cytosol] + Phosphatidylglycerophosphate (didodecanoyl, n-C12:0) [cytosol] => ADP [cytosol] + H+ [cytosol] + Phosphate [cytosol] + Phosphatidylglycerophosphate (didodecanoyl, n-C12:0) [periplasm] | several | - | WP_037607685.1 or WP_051943462.1 or WP_084714720.1 | -
PGP140abcpp: Phosphatidylglycerophosphate transport via ABC system (n-C14:0, periplasm) | ATP [cytosol] + H2O [cytosol] + Phosphatidylglycerophosphate (ditetradecanoyl, n-C14:0) [cytosol] => ADP [cytosol] + H+ [cytosol] + Phosphate [cytosol] + Phosphatidylglycerophosphate (ditetradecanoyl, n-C14:0) [periplasm] | several | - | WP_037607685.1 or WP_051943462.1 | -
PGP160abcpp: Phosphatidylglycerophosphate transport via ABC system (n-C16:0, periplasm) | ATP [cytosol] + H2O [cytosol] + Phosphatidylglycerophosphate (dihexadecanoyl, n-C16:0) [cytosol] => ADP [cytosol] + H+ [cytosol] + Phosphate [cytosol] + Phosphatidylglycerophosphate (dihexadecanoyl, n-C16:0) [periplasm] | several | - | WP_037607685.1 or WP_051943462.1 or WP_084714720.1 | -
PGP161abcpp: Phosphatidylglycerophosphate transport via ABC system (n-C16:1, periplasm) | ATP [cytosol] + H2O [cytosol] + Phosphatidylglycerophosphate (dihexadec-9-enoyl, n-C16:1) [cytosol] => ADP [cytosol] + H+ [cytosol] + Phosphate [cytosol] + Phosphatidylglycerophosphate (dihexadec-9-enoyl, n-C16:1) [periplasm] | several | - | WP_037607685.1 or WP_051943462.1 or WP_084714720.1 | -
PGP180abcpp: Phosphatidylglycerophosphate transport via ABC system (n-C18:0, periplasm) | ATP [cytosol] + H2O [cytosol] + Phosphatidylglycerophosphate (dioctadecanoyl, n-C18:0) [cytosol] => ADP [cytosol] + H+ [cytosol] + Phosphate [cytosol] + Phosphatidylglycerophosphate (dioctadecanoyl, n-C18:0) [periplasm] | several | - | WP_037607685.1 or WP_051943462.1 or WP_084714720.1 | -
PGP181abcpp: Phosphatidylglycerophosphate transport via ABC system (n-C18:1, periplasm) | ATP [cytosol] + H2O [cytosol] + Phosphatidylglycerophosphate (dioctadec-11-enoyl, n-C18:1) [cytosol] => ADP [cytosol] + H+ [cytosol] + Phosphate [cytosol] + Phosphatidylglycerophosphate (dioctadec-11-enoyl, n-C18:1) [periplasm] | several | - | WP_037607685.1 or WP_051943462.1 or WP_084714720.1 | -
PHEMEabcpp: Protoheme transport via ABC system (periplasm) | ATP [cytosol] + H2O [cytosol] + Protoheme [cytosol] => ADP [cytosol] + H+ [cytosol] + Phosphate [cytosol] + Protoheme [periplasm] | several | 3.6.3.41 | - | -
PPA_1pp: Inorganic diphosphatase (one proton translocation) (periplasm) | H2O [cytosol] + Diphosphate [cytosol] => 2 Phosphate [cytosol] + H+ [periplasm] | several | 3.6.1.1 | WP_051942747.1 | -
PROGLYabcpp: L-Prolinylglycine (Pro-Gly) transport via ABC system (periplasm) | ATP [cytosol] + H2O [cytosol] + L-Prolinylglycine [periplasm] => ADP [cytosol] + H+ [cytosol] + Phosphate [cytosol] + L-Prolinylglycine [cytosol] | several | - | WP_037607951.1 and WP_037607952.1 and WP_037610892.1 and WP_051944281.1 and WP_051944283.1 | -
PROt2rpp: L-proline reversible transport via proton symport (periplasm) | H+ [periplasm] + L-Proline [periplasm] <=> H+ [cytosol] + L-Proline [cytosol] | several | - | WP_084715162.1 | -
PTRCabcpp: Putrescine transport via ABC system (periplasm) | ATP [cytosol] + H2O [cytosol] + Putrescine [periplasm] => ADP [cytosol] + H+ [cytosol] + Phosphate [cytosol] + Putrescine [cytosol] | several | 3.6.3.31 | (WP_037601419.1 and WP_037604901.1 and WP_084714178.1 and WP_084715112.1) or (WP_037601419.1 and WP_051942655.1 and WP_084713147.1 and WP_084715112.1) or (WP_037601419.1 and WP_084713147.1 and WP_084714178.1 and WP_084715112.1) or (WP_037606171.1 and WP_051942655.1 and WP_051944116.1 and WP_084715112.1) or (WP_037606171.1 and WP_051944116.1 and WP_084714174.1 and WP_084715112.1) or (WP_051942655.1 and WP_051944116.1 and WP_084713147.1 and WP_084715112.1) | -
PTRCt2pp: Putrescine transport in via proton symport | H+ [periplasm] + Putrescine [periplasm] => H+ [cytosol] + Putrescine [cytosol] | several | - | WP_084715202.1 | -
RIBabcpp: D-ribose transport via ABC system (periplasm) | ATP [cytosol] + H2O [cytosol] + D-Ribose [periplasm] => ADP [cytosol] + H+ [cytosol] + Phosphate [cytosol] + D-Ribose [cytosol] | several | 3.6.3.17 | WP_037605951.1 or (WP_037604215.1 and WP_037604217.1 and WP_084713469.1) | -
SALCHS4abcpp: Salmochelin S4 transport via ABC system periplasm | ATP [cytosol] + H2O [cytosol] + Salmochelin-S4 [cytosol] => ADP [cytosol] + H+ [cytosol] + Phosphate [cytosol] + Salmochelin-S4 [periplasm] | several | - | WP_037605278.1 | -
SALCptspp: Salicin transport via PEPPyr  periplasm | Phosphoenolpyruvate [cytosol] + Salicin [periplasm] => Pyruvate [cytosol] + Salicin 6-phosphate [cytosol] | several | - | - | -
SKMt2pp: Shikimate transport in via proton symport (periplasm) | H+ [periplasm] + Shikimate [periplasm] => H+ [cytosol] + Shikimate [cytosol] | several | - | WP_037609349.1 | -
SPMDabcpp: Spermidine transport via ABC system (periplasm) | ATP [cytosol] + H2O [cytosol] + Spermidine [periplasm] => ADP [cytosol] + H+ [cytosol] + Phosphate [cytosol] + Spermidine [cytosol] | several | 3.6.3.31 | (WP_037606171.1 and WP_051942655.1 and WP_051944116.1 and WP_084715112.1) or (WP_037606171.1 and WP_051944116.1 and WP_084714174.1 and WP_084715112.1) or (WP_051942655.1 and WP_051944116.1 and WP_084713147.1 and WP_084715112.1) | -
TARTt2_3pp: D-tartrate transport via proton symport (3 H) (periplasm) | 3 H+ [periplasm] + D-tartrate [periplasm] => 3 H+ [cytosol] + D-tartrate [cytosol] | several | - | - | -
TAURabcpp: Taurine transport via ABC system (periplasm) | ATP [cytosol] + H2O [cytosol] + Taurine [periplasm] => ADP [cytosol] + H+ [cytosol] + Phosphate [cytosol] + Taurine [cytosol] | several | 3.6.3.36 | WP_037604684.1 and WP_037604686.1 and WP_051943230.1 | -
TYRt2rpp: L-tyrosine reversible transport via proton symport (periplasm) | H+ [periplasm] + L-Tyrosine [periplasm] <=> H+ [cytosol] + L-Tyrosine [cytosol] | several | - | WP_084715162.1 | -
URAt2pp: Uracil transport in via proton symport (periplasm) | H+ [periplasm] + Uracil [periplasm] => H+ [cytosol] + Uracil [cytosol] | several | - | WP_051944117.1 | -
VALabcpp: L-valine transport via ABC system (periplasm) | ATP [cytosol] + H2O [cytosol] + L-Valine [periplasm] => ADP [cytosol] + H+ [cytosol] + Phosphate [cytosol] + L-Valine [cytosol] | several | - | (WP_037599902.1 and WP_037603344.1 and WP_037604702.1 and WP_037610080.1 and WP_084714983.1) or (WP_037599904.1 and WP_037604704.1 and WP_051942853.1 and WP_051943244.1 and WP_063774068.1) or (WP_037603343.1 and WP_037604701.1 and WP_037604702.1 and WP_051943244.1 and WP_084714983.1) | -
VALt2rpp: L-valine reversible transport via proton symport (periplasm) | H+ [periplasm] + L-Valine [periplasm] <=> H+ [cytosol] + L-Valine [cytosol] | several | - | - | -
XYLabcpp: D-xylose transport via ABC system (periplasm) | ATP [cytosol] + H2O [cytosol] + D-Xylose [periplasm] => ADP [cytosol] + H+ [cytosol] + Phosphate [cytosol] + D-Xylose [cytosol] | several | - | WP_037605950.1 and WP_037605951.1 and WP_037605952.1 | -
XYLt2pp: D-xylose transport in via proton symport (periplasm) | H+ [periplasm] + D-Xylose [periplasm] => H+ [cytosol] + D-Xylose [cytosol] | several | - | WP_084713262.1 | -
ABUTt2pp: 4-aminobutyrate transport in via proton symport (periplasm) | 4-Aminobutanoate [periplasm] + H+ [periplasm] => 4-Aminobutanoate [cytosol] + H+ [cytosol] | several | - | WP_037609543.1 | -
GLUABUTt7pp: 4-aminobutyrate/glutamate antiport (periplasm) | 4-Aminobutanoate [cytosol] + L-Glutamate [periplasm] <=> L-Glutamate [cytosol] + 4-Aminobutanoate [periplasm] | several | - | WP_037604969.1 | -
ARBt2rpp: L-arabinose transport via proton symport (periplasm) | L-Arabinose [periplasm] + H+ [periplasm] <=> L-Arabinose [cytosol] + H+ [cytosol] | several | - | WP_084715121.1 | -
ARBt3ipp: L-arabinose transport via proton antiport (periplasm) | L-Arabinose [cytosol] + H+ [periplasm] => H+ [cytosol] + L-Arabinose [periplasm] | several | - | WP_037605974.1 | -
ARGabcpp: L-arginine transport via ABC system (periplasm) | ATP [cytosol] + H2O [cytosol] + L-Arginine [periplasm] => ADP [cytosol] + L-Arginine [cytosol] + H+ [cytosol] + Phosphate [cytosol] | several | 3.6.3.21 | WP_037606955.1 and WP_037610290.1 | -
ARGAGMt7pp: Arginine/agmatine antiport (periplasm) | Agmatine [cytosol] + L-Arginine [periplasm] <=> L-Arginine [cytosol] + Agmatine [periplasm] | several | - | WP_084713355.1 | -
ARGt3pp: L-arginine transport out via proton antiport (cytoplasm to periplasm) | L-Arginine [cytosol] + H+ [periplasm] => H+ [cytosol] + L-Arginine [periplasm] | several | - | WP_037606448.1 | -
DARBt2rpp: D-arabinose transport via proton symport (periplasm) | H+ [periplasm] + D Arabinose [periplasm] => H+ [cytosol] + D Arabinose [cytosol] | several | - | - | -
DARBt3ipp: D-arabinose transport via proton antiport (periplasm) | H+ [periplasm] + D Arabinose [cytosol] => H+ [cytosol] + D Arabinose [periplasm] | several | - | WP_037605974.1 or WP_051945273.1 | -
GTHRDabc2pp: Glutathione export via ABC system (cytoplasm to periplasm) | ATP [cytosol] + Reduced glutathione [cytosol] + H2O [cytosol] => ADP [cytosol] + H+ [cytosol] + Phosphate [cytosol] + Reduced glutathione [periplasm] | several | - | WP_084714720.1 | -
GTHRDabcpp: Reduced glutathione via ABC system (periplasm) | ATP [cytosol] + H2O [cytosol] + Reduced glutathione [periplasm] => ADP [cytosol] + Reduced glutathione [cytosol] + H+ [cytosol] + Phosphate [cytosol] | several | - | (WP_037606496.1 and WP_051944281.1 and WP_051944283.1 and WP_063774233.1) or (WP_037606496.1 and WP_051944281.1 and WP_063774233.1 and WP_084712980.1) or (WP_037606496.1 and WP_051944281.1 and WP_063774233.1 and WP_084713003.1) | -
LYSabcpp: L-lysine transport via ABC system (periplasm) | ATP [cytosol] + H2O [cytosol] + L-Lysine [periplasm] => ADP [cytosol] + H+ [cytosol] + L-Lysine [cytosol] + Phosphate [cytosol] | several | 3.6.3.21 | WP_037606955.1 and WP_037610290.1 | -
LYSt3pp: L-lysine transport out via proton antiport (cytoplasm to periplasm) | L-Lysine [cytosol] + H+ [periplasm] => H+ [cytosol] + L-Lysine [periplasm] | several | - | WP_037604189.1 or WP_037606448.1 | -
MELIBt2pp: Melibiose transport in via symport (periplasm) | H+ [periplasm] + Melibiose [periplasm] => H+ [cytosol] + Melibiose [cytosol] | several | - | WP_084713603.1 | -
MELIBt3ipp: Melibiose transport in via antiport (periplasm) | Melibiose [cytosol] + H+ [periplasm] => H+ [cytosol] + Melibiose [periplasm] | several | - | WP_037605974.1 | -
THRabcpp: L-threonine transport via ABC system (periplasm) | ATP [cytosol] + H2O [cytosol] + L-Threonine [periplasm] => ADP [cytosol] + H+ [cytosol] + Phosphate [cytosol] + L-Threonine [cytosol] | several | - | (WP_037599902.1 and WP_037603344.1 and WP_037604702.1 and WP_037610080.1 and WP_084714983.1) or (WP_037603343.1 and WP_037604701.1 and WP_037604702.1 and WP_051943244.1 and WP_084714983.1) | -
THRt2pp: L-threonine efflux transport via proton antiport (periplasm) | L-Threonine [cytosol] + H+ [periplasm] => H+ [cytosol] + L-Threonine [periplasm] | several | - | WP_084713169.1 | -

Genes: WP_051945060.1, WP_084714263.1, WP_037609543.1, WP_037604366.1, WP_037607450.1, WP_051943631.1, WP_037602366.1, WP_037604638.1, WP_037607951.1, WP_037607952.1, WP_037610892.1, WP_051944281.1, WP_051944283.1, WP_084715121.1, WP_037605974.1, WP_037606955.1, WP_037610290.1, WP_084713355.1, WP_037606448.1, WP_084714602.1, WP_037608488.1, WP_037609415.1, WP_037609232.1, WP_051945273.1, WP_051943484.1, WP_037605278.1, WP_051945718.1, WP_084715145.1, WP_037606677.1, WP_037604388.1, WP_037609022.1, WP_037606898.1, WP_037604969.1, WP_084714720.1, WP_037606496.1, WP_063774233.1, WP_084712980.1, WP_084713003.1, WP_051943087.1, WP_084715162.1, WP_037599902.1, WP_037603344.1, WP_037604702.1, WP_037610080.1, WP_084714983.1, WP_037599904.1, WP_037604704.1, WP_051942853.1, WP_051943244.1, WP_063774068.1, WP_037603343.1, WP_037604701.1, WP_037604189.1, WP_084713603.1, WP_037604684.1, WP_037604686.1, WP_051943230.1, WP_037607685.1, WP_051943462.1, WP_051942747.1, WP_037601419.1, WP_037604901.1, WP_084714178.1, WP_084715112.1, WP_051942655.1, WP_084713147.1, WP_037606171.1, WP_051944116.1, WP_084714174.1, WP_084715202.1, WP_037605951.1, WP_037604215.1, WP_037604217.1, WP_084713469.1, WP_037609349.1, WP_084713169.1, WP_051944117.1, WP_037605950.1, WP_037605952.1, WP_084713262.1